D-glucarate degradation in Ideonella livida

Class: Carbohydrate acid metabolism. Proteins placed by automatic annotation (unreviewed entries).

Sub-pathway: 2,5-dioxopentanoate from D-glucarate
Step 1 of 2: glucarate dehydratase (EC 4.2.1.40). Genes: gudD (G3A44_04470, A0A7C9PFZ8)
  D-glucarate = 5-dehydro-4-deoxy-D-glucarate + H2O [RHEA:14573]
Step 2 of 2: 5-dehydro-4-deoxyglucarate dehydratase (EC 4.2.1.41). Genes: kdgD (G3A44_03740, A0A7C9TIA8)
  5-dehydro-4-deoxy-D-glucarate + H(+) = 2,5-dioxopentanoate + CO2 + H2O [RHEA:24608]
